MapMan bin: Polyamine metabolism > putrescine biosynthesis > cytosolic pathway > ornithine decarboxylase
Species: Sorghum bicolor
Database: MapMan bin assignment (PLAZA 5.0)
Identifier: 8.1.2.1
Parent bin: Polyamine metabolism > putrescine biosynthesis > cytosolic pathway

Genes assigned to this bin (5):
LOC8054989, LOC8054990, LOC8054995, LOC8058625, LOC8077429
